# Naphthalene degradation - Ligilactobacillus acidipiscis
KEGG pathway laca00626
Organism: Ligilactobacillus acidipiscis (Prokaryotes > Bacteria > Bacilli > Ligilactobacillus)
Genes are placed on KEGG's reference pathway by orthology. The organism may not use every step.
Class: Metabolism > Xenobiotics biodegradation and metabolism

Reactions
  1-Hydroxymethylnaphthalene => 1-Naphthaldehyde. 1-Hydroxymethylnaphthalene + NAD+ <=> 1-Naphthaldehyde + NADH + H+ (R06917, EC 1.1.1.1). Catalysed by acetaldehyde dehydrogenase / alcohol dehydrogenase: Alcohol dehydrogenase (LAC1533_2235); alcohol dehydrogenase, propanol-preferring: LAC1533_0118.
  (2-Naphthyl)methanol => 2-Naphthaldehyde. (2-Naphthyl)methanol + NAD+ <=> 2-Naphthaldehyde + NADH + H+ (R06927, EC 1.1.1.1). Catalysed by acetaldehyde dehydrogenase / alcohol dehydrogenase: Alcohol dehydrogenase; alcohol dehydrogenase, propanol-preferring: LAC1533_0118.
